Primary bile acid biosynthesis in unclassified Lachnospiraceae (metagenomic species pangenome msp_0848)
Subsystem of Gut microbiome atlas model msp_0848, a genome-scale metabolic model of unclassified Lachnospiraceae (metagenomic species pangenome msp_0848). It holds 4 reactions.
The model file names no subsystems; reactions are grouped by the subsystem or pathway that their identifiers have in BiGG, VMH, KEGG or MetaCyc, so a group may be only a fragment of its pathway.

- H2O + Taurocholate ⇌ Taurine + Cholate in the cytosol. Taurocholate amidohydrolase (EC 3.5.1.24), no gene assigned.
- H2O + Taurochenodeoxycholate ⇌ Taurine + Chenodiol in the cytosol. chenodeoxycholoyltaurine amidohydrolase (EC 3.5.1.24, 3.5.1.74), no gene assigned.
- H2O + Glycochenodeoxycholate ⇌ Glycine + Chenodiol in the cytosol. Glycochenodeoxycholate amidohydrolase (EC 3.5.1.24), no gene assigned.
- H2O + Glycocholate ⇌ Glycine + Cholate in the cytosol. Glycocholate amidohydrolase (EC 3.5.1.24), no gene assigned.